# Protein biosynthesis > ribosome biogenesis > small ribosomal subunit (SSU) > SSU proteome > component RPS14

Organism: Digitaria exilis
Source: MapMan bin assignment (PLAZA 5.0)

Genes assigned to this bin (6):
- Dexi1A01G0016020
- Dexi1B01G0014890
- Dexi4A01G0021020
- Dexi4B01G0020460
- Dexi7A01G0005990
- Dexi7B01G0006870

Identifier: 17.1.3.1.15
Parent bin: Protein biosynthesis > ribosome biogenesis > small ribosomal subunit (SSU) > SSU proteome
